Urea degradation in Duganella rivi

Class: Nitrogen metabolism. Proteins placed by automatic annotation (unreviewed entries).

Sub-pathway: CO(2) and NH(3) from urea (urease route)
Step 1 of 1: urease (EC 3.5.1.5). Genes: ureB (GTP45_13260, A0A7X4GQH4), ureA (GTP45_13265, A0A7X4GQI6), ureC (GTP45_13255, A0A7X4GQJ5)
  urea + 2 H2O + H(+) = hydrogencarbonate + 2 NH4(+) [RHEA:20557]
